Phytohormone action > strigolactone > perception and signal transduction > signal transducer (MAX2)
Elaeis guineensis, MapMan bin assignment (PLAZA 5.0)

Identifier: 11.9.2.2
Parent bin: Phytohormone action > strigolactone > perception and signal transduction

Genes assigned to this bin (2):
- p5.00_sc00135_p0065
- p5.00_sc00065_p0081
